Organism: Sequoiadendron giganteum
Source: MapMan bin assignment (PLAZA 5.0)

Genes assigned to this bin (2):
- SEGI_08112
- SEGI_24937

MapMan bin: Photosynthesis > photophosphorylation > photosystem II > photosynthetic acclimation > thylakoid grana stacking > regulatory factor (RIQ)
Identifier: 1.1.1.5.4.1
Parent bin: Photosynthesis > photophosphorylation > photosystem II > photosynthetic acclimation > thylakoid grana stacking
